# Chromatin organisation > nucleosome remodeling > other chromatin remodeling activities > SMARCAL1-like group

Organism: Solanum lycopersicum
Source: MapMan bin assignment (PLAZA 5.0)

Chromatin organisation > nucleosome remodeling > other chromatin remodeling activities > SMARCAL1-like group > chromatin remodeling factor (SMARCAL1) (1):
LOC101251457

Identifier: 12.4.8.4
Parent bin: Chromatin organisation > nucleosome remodeling > other chromatin remodeling activities
Child terms with annotated genes: Chromatin organisation > nucleosome remodeling > other chromatin remodeling activities > SMARCAL1-like group > chromatin remodeling factor (SMARCAL1) (1)
